A KEGG organism pathway
Organism: Humulus lupulus (common hop) (Eukaryotes > Plants > Eudicots > Hemp family)
Projected from a reference pathway through KEGG orthologs, so not all of it need apply to this organism.
Only part of this genome's gene assignments is listed here.

Genes
  133831188: cyclin-dependent kinase 7 [K02202; EC 2.7.11.22, 2.7.11.23]
  133789319: DNA polymerase epsilon subunit 1 [K02324; EC 2.7.7.7]
  133822631: DNA polymerase epsilon subunit 2 [K02325; EC 2.7.7.7]
  133801809: DNA polymerase delta subunit 1 [K02327; EC 2.7.7.7]
  133823449: DNA polymerase delta subunit 2 [K02328]
  133812784: DNA-directed RNA polymerase II subunit RPB1 [K03006; EC 2.7.7.6]
  133777488: DNA-directed RNA polymerase II subunit RPB11 [K03008]
  133818745: DNA-directed RNA polymerases I, II, and III subunit RPABC4 [K03009]
  133801970: DNA-directed RNA polymerase II subunit RPB2 [K03010; EC 2.7.7.6]
  133796803: DNA-directed RNA polymerase II subunit RPB3 [K03011]
  133830244: DNA-directed RNA polymerases I, II, and III subunit RPABC2 [K03014]
  133798019: DNA-directed RNA polymerase II subunit RPB7 [K03015]
  133783450: transcription initiation factor TFIIH subunit 1 [K03141]
  133788524: transcription initiation factor TFIIH subunit 2 [K03142]
  133802404: transcription initiation factor TFIIH subunit 4 [K03144]
  133802211: DNA polymerase delta subunit 3 [K03504]
  133818821: DNA polymerase delta subunit 4 [K03505]
  133797297: E3 ubiquitin-protein ligase RBX1 [K03868; EC 2.3.2.32]
  133790941: cyclin H [K06634]
  133830695: replication protein A 70 kDa DNA-binding subunit B-like [K07466]
  133791251: DNA damage-binding protein 2 [K10140]
  133801800: cullin 4 [K10609]
  133802483: DNA damage-binding protein 1 [K10610]
  133788633: DNA ligase 1 [K10747; EC 6.5.1.1, 6.5.1.6, 6.5.1.7]
  133795497: replication factor C subunit 1 [K10754]
  133778348: replication factor C subunit 2 [K10755]
  133803861: replication factor C subunit 4-like [K10755]
  133818577: xeroderma pigmentosum group C-complementing protein [K10838]
  133784988: DNA excision repair protein ERCC-6 [K10841]
  133782991: CDK-activating kinase assembly factor MAT1 [K10842]
  133778464: DNA excision repair protein ERCC-3 [K10843; EC 5.6.2.4]
  133792046: DNA excision repair protein ERCC-2 [K10844; EC 5.6.2.3]
  133778272: TFIIH basal transcription factor complex TTD-A subunit [K10845]
  133818112: DNA excision repair protein ERCC-5 [K10846]
  133778054: DNA excision repair protein ERCC-4 [K10848; EC 3.1.-.-]
  133797493: UV-stimulated scaffold protein A [K23720]

The pathway described above: Nucleotide excision repair - Humulus lupulus (common hop)
KEGG pathway hlp03420
Class: Genetic Information Processing > Replication and repair
